Pathway: Pantothenate and CoA biosynthesis - Kibdelosporangium phytohabitans
KEGG pathway kphy00770
Organism: Kibdelosporangium phytohabitans (Prokaryotes > Bacteria > Actinomycetota > Kibdelosporangium)
Derived from the reference map by orthology, which does not show that the pathway is active here.
Class: Metabolism > Metabolism of cofactors and vitamins

[Pantothenate biosynthesis, valine/L-aspartate => pantothenate (module M00119, complete in this genome)]
Step 1: L-Valine <=> 3-Methyl-2-oxobutanoic acid. L-Valine + 2-Oxoglutarate <=> 3-Methyl-2-oxobutanoic acid + L-Glutamate (R01214, EC 2.6.1.42). Catalysed by branched-chain amino acid aminotransferase: AOZ06_13390.
Step 2: 3-Methyl-2-oxobutanoic acid => 2-Dehydropantoate. 5,10-Methylenetetrahydrofolate + 3-Methyl-2-oxobutanoic acid + H2O <=> Tetrahydrofolate + 2-Dehydropantoate (R01226, EC 2.1.2.11). Catalysed by 3-methyl-2-oxobutanoate hydroxymethyltransferase: AOZ06_07515.
Step 3: 2-Dehydropantoate <=> (R)-Pantoate. (R)-Pantoate + NADP+ <=> 2-Dehydropantoate + NADPH + H+ (R02472, EC 1.1.1.169). Catalysed by 2-dehydropantoate 2-reductase: AOZ06_19280, AOZ06_33795.
Step 4: New starting compound: L-Aspartate => beta-Alanine. L-Aspartate <=> beta-Alanine + CO2 (R00489, EC 4.1.1.11). Catalysed by aspartate 1-decarboxylase: AOZ06_02240, AOZ06_18195.
Step 5: (R)-Pantoate + beta-Alanine => Pantothenate. ATP + (R)-Pantoate + beta-Alanine <=> AMP + Diphosphate + Pantothenate (R02473, EC 6.3.2.1). Catalysed by pantoate--beta-alanine ligase: AOZ06_02235.

[Coenzyme A biosynthesis, pantothenate => CoA (module M00120, complete in this genome)]
Step 1: Pantothenate => D-4'-Phosphopantothenate. ATP + Pantothenate <=> ADP + D-4'-Phosphopantothenate (R03018, EC 2.7.1.33). Catalysed by type I pantothenate kinase: AOZ06_00765; type III pantothenate kinase: AOZ06_02245.
Step 2: D-4'-Phosphopantothenate => (R)-4'-Phosphopantothenoyl-L-cysteine. CTP + D-4'-Phosphopantothenate + L-Cysteine <=> CMP + Diphosphate + (R)-4'-Phosphopantothenoyl-L-cysteine (R04231, EC 6.3.2.5). Catalysed by phosphopantothenoylcysteine decarboxylase / phosphopantothenate---cysteine ligase: AOZ06_36665.
Step 3: (R)-4'-Phosphopantothenoyl-L-cysteine => Pantetheine 4'-phosphate. (R)-4'-Phosphopantothenoyl-L-cysteine <=> Pantetheine 4'-phosphate + CO2 (R03269, EC 4.1.1.36). Catalysed by phosphopantothenoylcysteine decarboxylase / phosphopantothenate---cysteine ligase: AOZ06_36665.
Step 4: Pantetheine 4'-phosphate <=> Dephospho-CoA. ATP + Pantetheine 4'-phosphate <=> Diphosphate + Dephospho-CoA (R03035, EC 2.7.7.3). Catalysed by pantetheine-phosphate adenylyltransferase: AOZ06_25135, AOZ06_45090.
Step 5: Dephospho-CoA => CoA. ATP + Dephospho-CoA <=> ADP + CoA (R00130, EC 2.7.1.24). Catalysed by dephospho-CoA kinase: coaE (AOZ06_41255).

[Further reactions]
  3-Aminopropanal => beta-Alanine. 3-Aminopropanal + NAD+ + H2O <=> beta-Alanine + NADH + H+ (R00904, EC 1.2.1.3). Catalysed by aldehyde dehydrogenase (NAD+): AOZ06_11325, AOZ06_48655.
  CoA + Apo-[acyl-carrier protein] => Acyl-carrier protein + Adenosine 3',5'-bisphosphate. CoA + Apo-[acyl-carrier protein] <=> Adenosine 3',5'-bisphosphate + Acyl-carrier protein (R01625, EC 2.7.8.7). Catalysed by holo-[acyl-carrier protein] synthase: AOZ06_29250; enterobactin synthetase component D / holo-[acyl-carrier protein] synthase: AOZ06_21225.
  Acyl-carrier protein => Pantetheine 4'-phosphate + Apo-[acyl-carrier protein]. Acyl-carrier protein + H2O <=> Pantetheine 4'-phosphate + Apo-[acyl-carrier protein] (R01623, EC 3.1.4.14). Catalysed by [acyl-carrier-protein] phosphodiesterase: AOZ06_21230.
  Pyruvate => (S)-2-Acetolactate. (S)-2-Acetolactate + CO2 <=> 2 Pyruvate (R00226, EC 2.2.1.6). Catalysed by acetolactate synthase I/II/III large subunit: AOZ06_12380, AOZ06_24855, AOZ06_36605, AOZ06_39940, AOZ06_45345; acetolactate synthase I/III small subunit: AOZ06_45340.
  (S)-2-Acetolactate => (R)-2,3-Dihydroxy-3-methylbutanoate. (R)-2,3-Dihydroxy-3-methylbutanoate + NADP+ <=> (S)-2-Acetolactate + NADPH + H+ (R04439, EC 1.1.1.86). Catalysed by ketol-acid reductoisomerase: AOZ06_45335.
  (R)-2,3-Dihydroxy-3-methylbutanoate => 3-Methyl-2-oxobutanoic acid. (R)-2,3-Dihydroxy-3-methylbutanoate <=> 3-Methyl-2-oxobutanoic acid + H2O (R04441, EC 4.2.1.9). Catalysed by dihydroxy-acid dehydratase: AOZ06_15630, AOZ06_45355.
  5,6-Dihydrouracil => 3-Ureidopropionate. 5,6-Dihydrouracil + H2O <=> 3-Ureidopropionate (R02269, EC 3.5.2.2). Catalysed by dihydropyrimidinase: AOZ06_15065.
  3-Ureidopropionate => beta-Alanine. 3-Ureidopropionate + H2O <=> beta-Alanine + CO2 + Ammonia (R00905, EC 3.5.1.6). Catalysed by beta-ureidopropionase: AOZ06_15070; beta-ureidopropionase / N-carbamoyl-L-amino-acid hydrolase: AOZ06_47775.
  Pantetheine => Pantetheine 4'-phosphate. ATP + Pantetheine <=> ADP + Pantetheine 4'-phosphate (R02971, EC 2.7.1.33). Catalysed by type I pantothenate kinase: AOZ06_00765; type III pantothenate kinase: AOZ06_02245.
  N-((R)-Pantothenoyl)-L-cysteine => (R)-4'-Phosphopantothenoyl-L-cysteine. ATP + N-((R)-Pantothenoyl)-L-cysteine <=> ADP + (R)-4'-Phosphopantothenoyl-L-cysteine (R04391, EC 2.7.1.33). Catalysed by type I pantothenate kinase: AOZ06_00765; type III pantothenate kinase: AOZ06_02245.

[Other genes on the map]
  /: holo-[acyl-carrier protein] synthase [EC:6.3.2.14 2.7.8.7]

[Compounds on the reference map, across all species]
CoA; Pyruvate; L-Aspartate; Adenosine 3',5'-bisphosphate; L-Cysteine; beta-Alanine; Uracil; 3-Methyl-2-oxobutanoic acid; L-Valine; Acyl-carrier protein; 5,6-Dihydrouracil; (R)-Pantoate; Spermine; Pantetheine; Pantothenate; Dephospho-CoA; 2-Dehydropantoate; (R)-4-Dehydropantoate; (R)-3,3-Dimethylmalate; Pantetheine 4'-phosphate; 3-Ureidopropionate; D-4'-Phosphopantothenate; Apo-[acyl-carrier protein]; N-((R)-Pantothenoyl)-L-cysteine; (R)-2,3-Dihydroxy-3-methylbutanoate; (R)-4'-Phosphopantothenoyl-L-cysteine; 3-Aminopropanal; Pantothenol; (S)-2-Acetolactate; (R)-4-Phosphopantoate

[Modules complete in this genome]
  Valine/isoleucine biosynthesis, pyruvate => valine / 2-oxobutanoate => isoleucine (M00019)
  Pantothenate biosynthesis, valine/L-aspartate => pantothenate (M00119)
  Coenzyme A biosynthesis, pantothenate => CoA (M00120)

[Related pathways]
  Glycolysis / Gluconeogenesis; Pyrimidine metabolism; Alanine, aspartate and glutamate metabolism; Cysteine and methionine metabolism; Arginine and proline metabolism; beta-Alanine metabolism; Propanoate metabolism
